One subsystem of EMBL GEMs Sphingopyxis indica DS15, a genome-scale metabolic model of Sphingopyxis indica DS15: 10 reactions and 10 genes.
The model file names no subsystems; reactions are grouped by the subsystem or pathway that their identifiers have in BiGG, VMH, KEGG or MetaCyc, so a group may be only a fragment of its pathway.

- CoA + S Succinyldihydrolipoamide -> Succinyl-CoA + Dihydrolipoamide in the cytosol. Oxoglutarate dehydrogenase (dihydrolipoamide S-succinyltransferase) (EC 2.3.1.61), encoded by WP_089215462.1.
- ATP + CoA + Succinate <-> ADP + Phosphate + Succinyl-CoA in the cytosol. Succinyl-CoA synthetase (ADP-forming) (EC 6.2.1.5), encoded by WP_089215239.1 and WP_089215459.1.
- Fumarate + H2O <-> L-Malate in the cytosol. Fumarase (EC 4.2.1.2), encoded by WP_089215245.1 or WP_089217002.1.
- L-Malate + NAD+ <-> H+ + NADH + Oxaloacetate in the cytosol. Malate dehydrogenase (EC 1.1.1.37), encoded by WP_089215457.1.
- Acetyl-CoA + H2O + Oxaloacetate -> Citrate + CoA + H+ in the cytosol. Citrate synthase (EC 2.3.3.3), encoded by WP_089217325.1.
- Citrate <-> Isocitrate in the cytosol. Aconitase (EC 4.2.1.3), encoded by WP_089217048.1.
- Cis-Aconitate + H2O <-> Isocitrate in the cytosol. Aconitase (half-reaction B, Isocitrate hydro-lyase) (EC 4.2.1.3), encoded by WP_089217048.1.
- Isocitrate + NADP+ <-> 2-Oxoglutarate + CO2 + NADPH in the cytosol. Isocitrate dehydrogenase (NADP) (EC 1.1.1.42), encoded by WP_089213986.1.
- Citrate <-> Cis-Aconitate + H2O in the cytosol. Aconitase (half-reaction A, Citrate hydro-lyase) (EC 4.2.1.3), encoded by WP_089217048.1.
- Citrate -> Acetate + Oxaloacetate in the cytosol. Citrate lyase (EC 4.1.3.6), encoded by WP_089214451.1.

Subsystem: Citric Acid Cycle